Organism: Anthoceros agrestis
Source: MapMan bin assignment (PLAZA 5.0)

Genes assigned to this bin (2):
- AagrBONN_evm.TU.Sc2ySwM_340.168
- AagrBONN_evm.TU.Sc2ySwM_362.1408

MapMan bin: Protein biosynthesis > organelle machinery > translation elongation > elongation factor (EF-G)
Identifier: 17.7.4.3
Parent bin: Protein biosynthesis > organelle machinery > translation elongation
